AGORA2 Peptoniphilus senegalensis JC140: Phenylalanine metabolism
Organism: Peptoniphilus senegalensis JC140
6 reactions and 6 genes.
Reactions are grouped by the subsystem they have in other AGORA2 strains.

reaction | equation | compartment | EC | gene rule | PMID
3-deoxy-D-arabino-heptulosonate 7-phosphate synthetase | D-Erythrose 4-phosphate + H2O + Phosphoenolpyruvate => 2-Dehydro-3-deoxy-D-arabino-heptonate 7-phosphate + phosphate | cytoplasm | 4.1.2.15 | PTSHG_RS02855 and unknown genes | -
3-dehydroquinate synthase | 2-Dehydro-3-deoxy-D-arabino-heptonate 7-phosphate => 3-Dehydroquinate + phosphate | cytoplasm | 4.2.3.4 | PTSHG_RS02885 | -
3-dehydroquinate dehydratase, irreversible | 3-Dehydroquinate => 3-Dehydroshikimate + H2O | cytoplasm | 4.2.1.10 | PTSHG_RS02865 | -
shikimate dehydrogenase | 3-Dehydroshikimate + H+ + NADPH <=> NADP+ + Shikimate | cytoplasm | 1.1.1.25 | PTSHG_RS02870 | -
3-phosphoshikimate 1-carboxyvinyltransferase | Phosphoenolpyruvate + Shikimate 5-phosphate <=> 5-O-(1-Carboxyvinyl)-3-phosphoshikimate + phosphate | cytoplasm | 2.5.1.19 | PTSHG_RS02880 | -
chorismate synthase | 5-O-(1-Carboxyvinyl)-3-phosphoshikimate => chorismate + phosphate | cytoplasm | 4.2.3.5 | PTSHG_RS02875 | -

Genes: PTSHG_RS02875, PTSHG_RS02855, PTSHG_RS02885, PTSHG_RS02865, PTSHG_RS02880, PTSHG_RS02870